L-valine biosynthesis in Saliniradius amylolyticus

Class: Amino-acid biosynthesis. Proteins placed by automatic annotation (unreviewed entries).

Sub-pathway: L-valine from pyruvate
Step 1 of 4: acetolactate synthase (EC 2.2.1.6). Genes: ilvH (HMF8227_02789, A0A2S2E6G7), ilvB (HMF8227_02788, A0A2S2E8H1)
  2 pyruvate + H(+) = (2S)-2-acetolactate + CO2 [RHEA:25249]
Step 2 of 4: ketol-acid reductoisomerase (NADP(+)) (EC 1.1.1.86); ketol-acid reductoisomerase [NAD(P)(+)] (EC 1.1.1.383). Genes: ilvC (HMF8227_02962, A0A2S2E870)
  (2R)-2,3-dihydroxy-3-methylbutanoate + NADP(+) = (2S)-2-acetolactate + NADPH + H(+) [RHEA:22068]
  (2R,3R)-2,3-dihydroxy-3-methylpentanoate + NADP(+) = (S)-2-ethyl-2-hydroxy-3-oxobutanoate + NADPH + H(+) [RHEA:13493]
Step 3 of 4: dihydroxy-acid dehydratase (EC 4.2.1.9). Genes: ilvD (HMF8227_02957, A0A2S2E6Z0)
  (2R)-2,3-dihydroxy-3-methylbutanoate = 3-methyl-2-oxobutanoate + H2O [RHEA:24809]
  (2R,3R)-2,3-dihydroxy-3-methylpentanoate = (S)-3-methyl-2-oxopentanoate + H2O [RHEA:27694]
Step 4 of 4: branched-chain-amino-acid transaminase (EC 2.6.1.42). Genes: ilvE (HMF8227_02857, A0A2S2E6M0)
  L-isoleucine + 2-oxoglutarate = (S)-3-methyl-2-oxopentanoate + L-glutamate [RHEA:24801]
  L-valine + 2-oxoglutarate = 3-methyl-2-oxobutanoate + L-glutamate [RHEA:24813]
  L-leucine + 2-oxoglutarate = 4-methyl-2-oxopentanoate + L-glutamate [RHEA:18321]
